Organism: Providencia sneebia DSM 19967. Proteins placed by automatic annotation (unreviewed entries).

Sub-pathway: L-valine from pyruvate
Step 1 of 4: acetolactate synthase (EC 2.2.1.6). Genes: OO7_15873 (K8VXX0), OO7_15868 (K8W6J4), ilvH (OO7_13244, K8W7X6), OO7_13249 (K8WEQ7), OO7_00905 (K8WM69)
  2 pyruvate + H(+) = (2S)-2-acetolactate + CO2 [RHEA:25249]
Step 2 of 4: ketol-acid reductoisomerase (NADP(+)) (EC 1.1.1.86); ketol-acid reductoisomerase [NAD(P)(+)] (EC 1.1.1.383). Genes: ilvC (OO7_00875, K8WLZ8)
  (2R)-2,3-dihydroxy-3-methylbutanoate + NADP(+) = (2S)-2-acetolactate + NADPH + H(+) [RHEA:22068]
  (2R,3R)-2,3-dihydroxy-3-methylpentanoate + NADP(+) = (S)-2-ethyl-2-hydroxy-3-oxobutanoate + NADPH + H(+) [RHEA:13493]
Step 3 of 4: dihydroxy-acid dehydratase (EC 4.2.1.9). Genes: ilvD (OO7_00890, K8WNV4)
  (2R)-2,3-dihydroxy-3-methylbutanoate = 3-methyl-2-oxobutanoate + H2O [RHEA:24809]
  (2R,3R)-2,3-dihydroxy-3-methylpentanoate = (S)-3-methyl-2-oxopentanoate + H2O [RHEA:27694]
Step 4 of 4: branched-chain-amino-acid transaminase (EC 2.6.1.42). Genes: ilvE (OO7_00895, K8WW53)
  L-leucine + 2-oxoglutarate = 4-methyl-2-oxopentanoate + L-glutamate [RHEA:18321]
  L-valine + 2-oxoglutarate = 3-methyl-2-oxobutanoate + L-glutamate [RHEA:24813]
  L-isoleucine + 2-oxoglutarate = (S)-3-methyl-2-oxopentanoate + L-glutamate [RHEA:24801]

Pathway: L-valine biosynthesis (amino-acid biosynthesis) in Providencia sneebia DSM 19967.
